Organism: Candidatus Nitrosocaldus islandicus, genome GCF_002906215.1 (Nitrososphaerota); 10 of 16 orthologous groups of one pathway present.

- RpoA, DNA-directed RNA polymerase, alpha subunit/40 kD subunit (COG0202): CRG89_RS07265 (WP_103287605.1, 220 aa)
- RpoB, DNA-directed RNA polymerase, beta subunit/140 kD subunit (COG0085): CRG89_RS02155 (WP_103286725.1, 1121 aa)
- RpoC, DNA-directed RNA polymerase, beta' subunit/160 kD subunit (COG0086): CRG89_RS02160 (WP_103286726.1, 1282 aa)
- RpoF, DNA-directed RNA polymerase, subunit F (COG1460): CRG89_RS06710 (WP_103287512.1, 111 aa)
- RpoZ, DNA-directed RNA polymerase, subunit K/omega (COG1758): CRG89_RS07075 (WP_197706685.1, 172 aa)
- RPB5, DNA-directed RNA polymerase, subunit H, RpoH/RPB5 (COG2012): CRG89_RS02150 (WP_103287876.1, 78 aa)
- RPB7, DNA-directed RNA polymerase, subunit E'/Rpb7 (COG1095): CRG89_RS05005 (WP_197706726.1, 200 aa)
- RPB9, DNA-directed RNA polymerase, subunit M/Transcription elongation factor TFIIS (COG1594): CRG89_RS01230 (WP_103287854.1, 110 aa)
- RPB11, DNA-directed RNA polymerase, subunit L/RPAC2 (COG1761): CRG89_RS01235 (WP_158648651.1, 112 aa)
- RPC10, DNA-directed RNA polymerase, subunit RPC12/RpoP, contains C4-type Zn-finger (COG1996): CRG89_RS05270 (WP_103287262.1, 58 aa)
Not found in this genome: RpoD (COG0568), RpoE (COG1595), RpoE (COG3343), RpoEps (COG5503), RpoN (COG1508), FliA (COG1191)

Pathway or system: RNA polymerase.
